# Fatty acid biosynthesis - Shigella sp. PAMC 28760
KEGG pathway shq00061
Organism: Shigella sp. PAMC 28760 (Prokaryotes > Bacteria > Enterobacteria > Shigella)
The steps and any description are KEGG's general ones. This genome's genes are matched to them by orthology.
Class: Metabolism > Lipid metabolism

Fatty acid biosynthesis, elongation (module M00083, complete in this genome):
Step 1: Acetyl-[acyl-carrier protein] + Malonyl-[acyl-carrier protein] => Acetoacetyl-[acp]. Acetyl-[acyl-carrier protein] + Malonyl-[acyl-carrier protein] <=> Acetoacetyl-[acp] + CO2 + Acyl-carrier protein (R04355, EC 2.3.1.179, 2.3.1.41). Catalysed by 3-oxoacyl-[acyl-carrier-protein] synthase I: A0259_15435; 3-oxoacyl-[acyl-carrier-protein] synthase II: A0259_09615.
Step 2: Acetoacetyl-[acp] <=> (3R)-3-Hydroxybutanoyl-[acyl-carrier protein]. (3R)-3-Hydroxybutanoyl-[acyl-carrier protein] + NADP+ <=> Acetoacetyl-[acp] + NADPH + H+ (R04533, EC 1.1.1.100). Catalysed by 3-oxoacyl-[acyl-carrier protein] reductase: A0259_02690, fabG (A0259_09605).
Step 3: (3R)-3-Hydroxybutanoyl-[acyl-carrier protein] <=> But-2-enoyl-[acyl-carrier protein]. (3R)-3-Hydroxybutanoyl-[acyl-carrier protein] <=> But-2-enoyl-[acyl-carrier protein] + H2O (R04428, EC 4.2.1.59). Catalysed by 3-hydroxyacyl-[acyl-carrier protein] dehydratase / trans-2-decenoyl-[acyl-carrier protein] isomerase: A0259_08880; 3-hydroxyacyl-[acyl-carrier-protein] dehydratase: A0259_04745.
Step 4: But-2-enoyl-[acyl-carrier protein] <=> Butyryl-[acp]. Butyryl-[acp] + NAD+ <=> But-2-enoyl-[acyl-carrier protein] + NADH + H+ (R04429, EC 1.3.1.9). Catalysed by enoyl-[acyl-carrier protein] reductase I: A0259_10560. Alternatively: Butyryl-[acp] + NADP+ <=> But-2-enoyl-[acyl-carrier protein] + NADPH + H+ (R04430, EC 1.3.1.10). Catalysed by enoyl-[acyl-carrier protein] reductase I: A0259_10560.
Step 5: Butyryl-[acp] + Malonyl-[acyl-carrier protein] => 3-Oxohexanoyl-[acp]. Butyryl-[acp] + Malonyl-[acyl-carrier protein] <=> 3-Oxohexanoyl-[acp] + CO2 + Acyl-carrier protein (R04952, EC 2.3.1.179, 2.3.1.41). Catalysed by 3-oxoacyl-[acyl-carrier-protein] synthase I: A0259_15435; 3-oxoacyl-[acyl-carrier-protein] synthase II: A0259_09615.
Step 6: 3-Oxohexanoyl-[acp] <=> (3R)-3-Hydroxyhexanoyl-[acyl-carrier protein]. (3R)-3-Hydroxyhexanoyl-[acyl-carrier protein] + NADP+ <=> 3-Oxohexanoyl-[acp] + NADPH + H+ (R04953, EC 1.1.1.100). Catalysed by 3-oxoacyl-[acyl-carrier protein] reductase: A0259_02690, fabG.
Step 7: (3R)-3-Hydroxyhexanoyl-[acyl-carrier protein] <=> trans-Hex-2-enoyl-[acp]. (3R)-3-Hydroxyhexanoyl-[acyl-carrier protein] <=> trans-Hex-2-enoyl-[acp] + H2O (R04954, EC 4.2.1.59). Catalysed by 3-hydroxyacyl-[acyl-carrier protein] dehydratase / trans-2-decenoyl-[acyl-carrier protein] isomerase: A0259_08880; 3-hydroxyacyl-[acyl-carrier-protein] dehydratase: A0259_04745.
Step 8: trans-Hex-2-enoyl-[acp] <=> Hexanoyl-[acp]. Hexanoyl-[acp] + NAD+ <=> trans-Hex-2-enoyl-[acp] + NADH + H+ (R04955, EC 1.3.1.9). Catalysed by enoyl-[acyl-carrier protein] reductase I: A0259_10560. Alternatively: Hexanoyl-[acp] + NADP+ <=> trans-Hex-2-enoyl-[acp] + NADPH + H+ (R04956, EC 1.3.1.10). Catalysed by enoyl-[acyl-carrier protein] reductase I: A0259_10560.
Step 9: Hexanoyl-[acp] + Malonyl-[acyl-carrier protein] => 3-Oxooctanoyl-[acp]. Hexanoyl-[acp] + Malonyl-[acyl-carrier protein] <=> 3-Oxooctanoyl-[acp] + CO2 + Acyl-carrier protein (R04957, EC 2.3.1.179, 2.3.1.41). Catalysed by 3-oxoacyl-[acyl-carrier-protein] synthase I: A0259_15435; 3-oxoacyl-[acyl-carrier-protein] synthase II: A0259_09615.
Step 10: 3-Oxooctanoyl-[acp] <=> (3R)-3-Hydroxyoctanoyl-[acyl-carrier protein]. (3R)-3-Hydroxyoctanoyl-[acyl-carrier protein] + NADP+ <=> 3-Oxooctanoyl-[acp] + NADPH + H+ (R04536, EC 1.1.1.100). Catalysed by 3-oxoacyl-[acyl-carrier protein] reductase: A0259_02690, fabG.
Step 11: (3R)-3-Hydroxyoctanoyl-[acyl-carrier protein] <=> trans-Oct-2-enoyl-[acp]. (3R)-3-Hydroxyoctanoyl-[acyl-carrier protein] <=> trans-Oct-2-enoyl-[acp] + H2O (R04537, EC 4.2.1.59). Catalysed by 3-hydroxyacyl-[acyl-carrier protein] dehydratase / trans-2-decenoyl-[acyl-carrier protein] isomerase: A0259_08880; 3-hydroxyacyl-[acyl-carrier-protein] dehydratase: A0259_04745.
Step 12: trans-Oct-2-enoyl-[acp] <=> Octanoyl-[acp]. Octanoyl-[acp] + NAD+ <=> trans-Oct-2-enoyl-[acp] + NADH + H+ (R04958, EC 1.3.1.9). Catalysed by enoyl-[acyl-carrier protein] reductase I: A0259_10560. Alternatively: Octanoyl-[acp] + NADP+ <=> trans-Oct-2-enoyl-[acp] + NADPH + H+ (R04959, EC 1.3.1.10). Catalysed by enoyl-[acyl-carrier protein] reductase I: A0259_10560.
Step 13: Octanoyl-[acp] + Malonyl-[acyl-carrier protein] => 3-Oxodecanoyl-[acp]. Octanoyl-[acp] + Malonyl-[acyl-carrier protein] <=> 3-Oxodecanoyl-[acp] + CO2 + Acyl-carrier protein (R04960, EC 2.3.1.179, 2.3.1.41). Catalysed by 3-oxoacyl-[acyl-carrier-protein] synthase I: A0259_15435; 3-oxoacyl-[acyl-carrier-protein] synthase II: A0259_09615.
Step 14: 3-Oxodecanoyl-[acp] <=> (3R)-3-Hydroxydecanoyl-[acyl-carrier protein]. (3R)-3-Hydroxydecanoyl-[acyl-carrier protein] + NADP+ <=> 3-Oxodecanoyl-[acp] + NADPH (R04534, EC 1.1.1.100). Catalysed by 3-oxoacyl-[acyl-carrier protein] reductase: A0259_02690, fabG.
Step 15: (3R)-3-Hydroxydecanoyl-[acyl-carrier protein] <=> trans-Dec-2-enoyl-[acp]. (3R)-3-Hydroxydecanoyl-[acyl-carrier protein] <=> trans-Dec-2-enoyl-[acp] + H2O (R04535, EC 4.2.1.59). Catalysed by 3-hydroxyacyl-[acyl-carrier protein] dehydratase / trans-2-decenoyl-[acyl-carrier protein] isomerase: A0259_08880; 3-hydroxyacyl-[acyl-carrier-protein] dehydratase: A0259_04745.
Step 16: trans-Dec-2-enoyl-[acp] <=> Decanoyl-[acp]. Decanoyl-[acp] + NAD+ <=> trans-Dec-2-enoyl-[acp] + NADH + H+ (R04961, EC 1.3.1.9). Catalysed by enoyl-[acyl-carrier protein] reductase I: A0259_10560. Alternatively: Decanoyl-[acp] + NADP+ <=> trans-Dec-2-enoyl-[acp] + NADPH + H+ (R04962, EC 1.3.1.10). Catalysed by enoyl-[acyl-carrier protein] reductase I: A0259_10560.
Step 17: Decanoyl-[acp] + Malonyl-[acyl-carrier protein] => 3-Oxododecanoyl-[acp]. Decanoyl-[acp] + Malonyl-[acyl-carrier protein] <=> 3-Oxododecanoyl-[acp] + CO2 + Acyl-carrier protein (R04963, EC 2.3.1.179, 2.3.1.41). Catalysed by 3-oxoacyl-[acyl-carrier-protein] synthase I: A0259_15435; 3-oxoacyl-[acyl-carrier-protein] synthase II: A0259_09615.
Step 18: 3-Oxododecanoyl-[acp] <=> (3R)-3-Hydroxydodecanoyl-[acyl-carrier protein]. (3R)-3-Hydroxydodecanoyl-[acyl-carrier protein] + NADP+ <=> 3-Oxododecanoyl-[acp] + NADPH + H+ (R04964, EC 1.1.1.100). Catalysed by 3-oxoacyl-[acyl-carrier protein] reductase: A0259_02690, fabG.
Step 19: (3R)-3-Hydroxydodecanoyl-[acyl-carrier protein] <=> trans-Dodec-2-enoyl-[acp]. (3R)-3-Hydroxydodecanoyl-[acyl-carrier protein] <=> trans-Dodec-2-enoyl-[acp] + H2O (R04965, EC 4.2.1.59). Catalysed by 3-hydroxyacyl-[acyl-carrier protein] dehydratase / trans-2-decenoyl-[acyl-carrier protein] isomerase: A0259_08880; 3-hydroxyacyl-[acyl-carrier-protein] dehydratase: A0259_04745.
Step 20: trans-Dodec-2-enoyl-[acp] <=> Dodecanoyl-[acyl-carrier protein]. Dodecanoyl-[acyl-carrier protein] + NAD+ <=> trans-Dodec-2-enoyl-[acp] + NADH + H+ (R04724, EC 1.3.1.9). Catalysed by enoyl-[acyl-carrier protein] reductase I: A0259_10560. Alternatively: Dodecanoyl-[acyl-carrier protein] + NADP+ <=> trans-Dodec-2-enoyl-[acp] + NADPH + H+ (R04725, EC 1.3.1.10). Catalysed by enoyl-[acyl-carrier protein] reductase I: A0259_10560.
Step 21: Dodecanoyl-[acyl-carrier protein] + Malonyl-[acyl-carrier protein] => 3-Oxotetradecanoyl-[acp]. Dodecanoyl-[acyl-carrier protein] + Malonyl-[acyl-carrier protein] <=> 3-Oxotetradecanoyl-[acp] + CO2 + Acyl-carrier protein (R04726, EC 2.3.1.179, 2.3.1.41). Catalysed by 3-oxoacyl-[acyl-carrier-protein] synthase I: A0259_15435; 3-oxoacyl-[acyl-carrier-protein] synthase II: A0259_09615.
Step 22: 3-Oxotetradecanoyl-[acp] <=> (3R)-3-Hydroxytetradecanoyl-[acyl-carrier protein]. (3R)-3-Hydroxytetradecanoyl-[acyl-carrier protein] + NADP+ <=> 3-Oxotetradecanoyl-[acp] + NADPH + H+ (R04566, EC 1.1.1.100). Catalysed by 3-oxoacyl-[acyl-carrier protein] reductase: A0259_02690, fabG.
Step 23: (3R)-3-Hydroxytetradecanoyl-[acyl-carrier protein] <=> trans-Tetradec-2-enoyl-[acp]. (3R)-3-Hydroxytetradecanoyl-[acyl-carrier protein] <=> trans-Tetradec-2-enoyl-[acp] + H2O (R04568, EC 4.2.1.59). Catalysed by 3-hydroxyacyl-[acyl-carrier protein] dehydratase / trans-2-decenoyl-[acyl-carrier protein] isomerase: A0259_08880; 3-hydroxyacyl-[acyl-carrier-protein] dehydratase: A0259_04745.
Step 24: trans-Tetradec-2-enoyl-[acp] <=> Tetradecanoyl-[acp]. Tetradecanoyl-[acp] + NAD+ <=> trans-Tetradec-2-enoyl-[acp] + NADH + H+ (R04966, EC 1.3.1.9). Catalysed by enoyl-[acyl-carrier protein] reductase I: A0259_10560. Alternatively: Tetradecanoyl-[acp] + NADP+ <=> trans-Tetradec-2-enoyl-[acp] + NADPH + H+ (R04967, EC 1.3.1.10). Catalysed by enoyl-[acyl-carrier protein] reductase I: A0259_10560.
Step 25: Tetradecanoyl-[acp] + Malonyl-[acyl-carrier protein] => 3-Oxohexadecanoyl-[acp]. Tetradecanoyl-[acp] + Malonyl-[acyl-carrier protein] <=> 3-Oxohexadecanoyl-[acp] + CO2 + Acyl-carrier protein (R04968, EC 2.3.1.179, 2.3.1.41). Catalysed by 3-oxoacyl-[acyl-carrier-protein] synthase I: A0259_15435; 3-oxoacyl-[acyl-carrier-protein] synthase II: A0259_09615.
Step 26: 3-Oxohexadecanoyl-[acp] <=> (3R)-3-Hydroxypalmitoyl-[acyl-carrier protein]. (3R)-3-Hydroxypalmitoyl-[acyl-carrier protein] + NADP+ <=> 3-Oxohexadecanoyl-[acp] + NADPH + H+ (R04543, EC 1.1.1.100). Catalysed by 3-oxoacyl-[acyl-carrier protein] reductase: A0259_02690, fabG.
Step 27: (3R)-3-Hydroxypalmitoyl-[acyl-carrier protein] <=> trans-Hexadec-2-enoyl-[acp]. (3R)-3-Hydroxypalmitoyl-[acyl-carrier protein] <=> trans-Hexadec-2-enoyl-[acp] + H2O (R04544, EC 4.2.1.59). Catalysed by 3-hydroxyacyl-[acyl-carrier protein] dehydratase / trans-2-decenoyl-[acyl-carrier protein] isomerase: A0259_08880; 3-hydroxyacyl-[acyl-carrier-protein] dehydratase: A0259_04745.
Step 28: trans-Hexadec-2-enoyl-[acp] <=> Hexadecanoyl-[acp]. Hexadecanoyl-[acp] + NAD+ <=> trans-Hexadec-2-enoyl-[acp] + NADH + H+ (R04969, EC 1.3.1.9). Catalysed by enoyl-[acyl-carrier protein] reductase I: A0259_10560. Alternatively: Hexadecanoyl-[acp] + NADP+ <=> trans-Hexadec-2-enoyl-[acp] + NADPH + H+ (R04970, EC 1.3.1.10). Catalysed by enoyl-[acyl-carrier protein] reductase I: A0259_10560.

Fatty acid biosynthesis, initiation (module M00082, complete in this genome):
Step 1: Acetyl-CoA <=> Malonyl-CoA. ATP + Acetyl-CoA + HCO3- <=> ADP + Orthophosphate + Malonyl-CoA (R00742, EC 6.4.1.2). Catalysed by acetyl-CoA carboxylase, biotin carboxylase subunit: A0259_20015; acetyl-CoA carboxylase carboxyl transferase subunit alpha: A0259_04770; acetyl-CoA carboxylase carboxyl transferase subunit beta: A0259_15400; acetyl-CoA carboxylase biotin carboxyl carrier protein: A0259_20010.
Step 2: Malonyl-CoA => Malonyl-[acyl-carrier protein]. Malonyl-CoA + Acyl-carrier protein <=> CoA + Malonyl-[acyl-carrier protein] (R01626, EC 2.3.1.39). Catalysed by [acyl-carrier-protein] S-malonyltransferase: A0259_09600.
Step 3: From the substrate of step 1: Acetyl-CoA => Acetyl-[acyl-carrier protein]. Reaction R01624. No gene is listed for this step.
Step 4: Acetyl-[acyl-carrier protein] + Malonyl-[acyl-carrier protein] => Acetoacetyl-[acp]. Reaction R04355 (A0259_15435, A0259_09615), as in step 1 of module M00083.
Alternative to steps 3-4: Acetyl-CoA + Malonyl-[acyl-carrier protein] => Acetoacetyl-[acp]. Acetyl-CoA + Malonyl-[acyl-carrier protein] <=> Acetoacetyl-[acp] + CoA + CO2 (R10707, EC 2.3.1.180). Catalysed by 3-oxoacyl-[acyl-carrier-protein] synthase III: A0259_09595.

Further reactions:
Hexadecanoic acid => Palmitoyl-CoA. ATP + Hexadecanoic acid + CoA <=> AMP + Palmitoyl-CoA + Diphosphate (R01280, EC 6.2.1.3). Catalysed by long-chain-fatty-acid---CoA ligase: A0259_13110.
Acyl-[acyl-carrier protein] + Malonyl-[acyl-carrier protein] => 3-Oxoacyl-[acyl-carrier protein]. Acyl-[acyl-carrier protein] + Malonyl-[acyl-carrier protein] <=> 3-Oxoacyl-[acyl-carrier protein] + CO2 + Acyl-carrier protein (R02768, EC 2.3.1.179, 2.3.1.41). Catalysed by 3-oxoacyl-[acyl-carrier-protein] synthase I: A0259_15435; 3-oxoacyl-[acyl-carrier-protein] synthase II: A0259_09615.
3-Oxoacyl-[acyl-carrier protein] <=> (3R)-3-Hydroxyacyl-[acyl-carrier protein]. (3R)-3-Hydroxyacyl-[acyl-carrier protein] + NADP+ <=> 3-Oxoacyl-[acyl-carrier protein] + NADPH + H+ (R02767, EC 1.1.1.100). Catalysed by 3-oxoacyl-[acyl-carrier protein] reductase: A0259_02690, fabG.
(3R)-3-Hydroxyacyl-[acyl-carrier protein] <=> trans-2,3-Dehydroacyl-[acyl-carrier protein]. (3R)-3-Hydroxyacyl-[acyl-carrier protein] <=> trans-2,3-Dehydroacyl-[acyl-carrier protein] + H2O (R10208, EC 4.2.1.59). Catalysed by 3-hydroxyacyl-[acyl-carrier protein] dehydratase / trans-2-decenoyl-[acyl-carrier protein] isomerase: A0259_08880; 3-hydroxyacyl-[acyl-carrier-protein] dehydratase: A0259_04745.
trans-2,3-Dehydroacyl-[acyl-carrier protein] <=> Acyl-[acyl-carrier protein]. Acyl-[acyl-carrier protein] + NAD+ <=> trans-2,3-Dehydroacyl-[acyl-carrier protein] + NADH + H+ (R01403, EC 1.3.1.9). Catalysed by enoyl-[acyl-carrier protein] reductase I: A0259_10560.
trans-2,3-Dehydroacyl-[acyl-carrier protein] <=> Acyl-[acyl-carrier protein]. Acyl-[acyl-carrier protein] + NADP+ <=> trans-2,3-Dehydroacyl-[acyl-carrier protein] + NADPH + H+ (R01404, EC 1.3.1.10). Catalysed by enoyl-[acyl-carrier protein] reductase I: A0259_10560.
Hexadecanoyl-[acp] + Malonyl-[acyl-carrier protein] => 3-Oxostearoyl-[acp]. Hexadecanoyl-[acp] + Malonyl-[acyl-carrier protein] <=> 3-Oxostearoyl-[acp] + Acyl-carrier protein + CO2 (R07762, EC 2.3.1.179, 2.3.1.41). Catalysed by 3-oxoacyl-[acyl-carrier-protein] synthase I: A0259_15435; 3-oxoacyl-[acyl-carrier-protein] synthase II: A0259_09615.
3-Oxostearoyl-[acp] <=> (3R)-3-Hydroxyoctadecanoyl-[acyl-carrier protein]. 3-Oxostearoyl-[acp] + NADPH + H+ <=> (3R)-3-Hydroxyoctadecanoyl-[acyl-carrier protein] + NADP+ (R07763, EC 1.1.1.100). Catalysed by 3-oxoacyl-[acyl-carrier protein] reductase: A0259_02690, fabG.
(3R)-3-Hydroxyoctadecanoyl-[acyl-carrier protein] <=> (2E)-Octadecenoyl-[acp]. (3R)-3-Hydroxyoctadecanoyl-[acyl-carrier protein] <=> (2E)-Octadecenoyl-[acp] + H2O (R07764, EC 2.3.1.-, 4.2.1.-). Catalysed by 3-hydroxyacyl-[acyl-carrier-protein] dehydratase: A0259_04745.
(2E)-Octadecenoyl-[acp] <=> Octadecanoyl-[acyl-carrier protein]. (2E)-Octadecenoyl-[acp] + NADH + H+ <=> Octadecanoyl-[acyl-carrier protein] + NAD+ (R07765, EC 1.3.1.9). Catalysed by enoyl-[acyl-carrier protein] reductase I: A0259_10560.
trans-Dec-2-enoyl-[acp] <=> cis-Dec-3-enoyl-[acp] (R07639, EC 5.3.3.14). Catalysed by 3-hydroxyacyl-[acyl-carrier protein] dehydratase / trans-2-decenoyl-[acyl-carrier protein] isomerase: A0259_08880.
Long-chain fatty acid => Long-chain acyl-CoA. ATP + Long-chain fatty acid + CoA <=> AMP + Diphosphate + Long-chain acyl-CoA (R00390, EC 6.2.1.3). Catalysed by long-chain-fatty-acid---CoA ligase: A0259_13110.

Compounds on the reference map, across all species:
Acetyl-CoA; Malonyl-CoA; Palmitoyl-CoA; Acyl-[acyl-carrier protein]; Acyl-carrier protein; Hexadecanoic acid; Malonate; Long-chain fatty acid; 3-Oxoacyl-[acyl-carrier protein]; trans-2,3-Dehydroacyl-[acyl-carrier protein]; (9Z)-Octadecenoic acid; Oleoyl-[acyl-carrier protein]; Malonyl-[acyl-carrier protein]; (3R)-3-Hydroxyacyl-[acyl-carrier protein]; Octadecanoic acid; Decanoic acid; Dodecanoic acid; Long-chain acyl-CoA; Acetyl-[acyl-carrier protein]; Octadecanoyl-[acyl-carrier protein]; cis-Dec-3-enoyl-[acp]; But-2-enoyl-[acyl-carrier protein]; (3R)-3-Hydroxybutanoyl-[acyl-carrier protein]; (3R)-3-Hydroxydecanoyl-[acyl-carrier protein]; (3R)-3-Hydroxyoctanoyl-[acyl-carrier protein]; (3R)-3-Hydroxypalmitoyl-[acyl-carrier protein]; (3R)-3-Hydroxytetradecanoyl-[acyl-carrier protein]; Dodecanoyl-[acyl-carrier protein]; Acetoacetyl-[acp]; Butyryl-[acp]; 3-Oxohexanoyl-[acp]; (3R)-3-Hydroxyhexanoyl-[acyl-carrier protein]; trans-Hex-2-enoyl-[acp]; Hexanoyl-[acp]; 3-Oxooctanoyl-[acp]; trans-Oct-2-enoyl-[acp]; Octanoyl-[acp]; 3-Oxodecanoyl-[acp]; trans-Dec-2-enoyl-[acp]; Decanoyl-[acp]; 3-Oxododecanoyl-[acp]; (3R)-3-Hydroxydodecanoyl-[acyl-carrier protein]; trans-Dodec-2-enoyl-[acp]; 3-Oxotetradecanoyl-[acp]; trans-Tetradec-2-enoyl-[acp]; Tetradecanoyl-[acp]; 3-Oxohexadecanoyl-[acp]; trans-Hexadec-2-enoyl-[acp]; Hexadecanoyl-[acp]; Octanoic acid; Tetradecanoic acid; (9Z)-Hexadecenoic acid; 3-Oxostearoyl-[acp]; (3R)-3-Hydroxyoctadecanoyl-[acyl-carrier protein]; (2E)-Octadecenoyl-[acp]; Hexadecenoyl-[acyl-carrier protein]; Long-chain acyl-[acyl-carrier protein]; n-7 Unsaturated acyl-[acyl-carrier protein]

Modules complete in this genome:
beta-Oxidation, acyl-CoA synthesis (M00086)
Fatty acid biosynthesis, initiation (M00082)
Fatty acid biosynthesis, elongation (M00083)

Related pathways:
Citrate cycle (TCA cycle); Fatty acid degradation; Mycolic acid biosynthesis; beta-Alanine metabolism; Glycerolipid metabolism; Glycerophospholipid metabolism; Pyruvate metabolism; Lipoic acid metabolism
